A KEGG organism pathway
Organism: Candidatus Uzinura diaspidicola (Prokaryotes > Bacteria > Bacteroidota > Uzinura)
Derived from the reference map by orthology, which does not show that the pathway is active here.

[Genes]
rpoB (ASNER_025): DNA-directed RNA polymerase subunit beta [K03043; EC 2.7.7.6]
rpoC (ASNER_026): DNA-directed RNA polymerase subunit beta' [K03046; EC 2.7.7.6]
rpoA (ASNER_176): DNA-directed RNA polymerase subunit alpha [K03040; EC 2.7.7.6]

Name of this pathway: RNA polymerase - Candidatus Uzinura diaspidicola
KEGG pathway udi03020
Class: Genetic Information Processing > Transcription
